Carbohydrates and related molecules in Bacillus coahuilensis m4 4
Subsystem of EMBL GEMs Bacillus coahuilensis m4 4, a genome-scale metabolic model of Bacillus coahuilensis m4 4. It holds 7 reactions and 5 genes.
The model file names no subsystems; reactions are grouped by the subsystem or pathway that their identifiers have in BiGG, VMH, KEGG or MetaCyc, so a group may be only a fragment of its pathway.

reaction | equation | compartment | EC | gene rule | PMID
ALDD3: Aldehyde dehydrogenase  propanal  NAD | H2O + NAD+ + Propanal => 2 H+ + NADH + Propionate (n-C3:0) | cytosol | - | WP_010171269.1 or WP_010175310.1 | -
ALDD31_1: Aldehyde dehydrogenase  aminoacetaldehyde  NAD | H2O + NAD+ + Aminoacetaldehyde => Glycine + H+ + NADH | cytosol | - | WP_010171269.1 or WP_010175310.1 | -
ALDD6: Aldehyde dehydrogenase  hexanal  NAD | H2O + NAD+ + Hexanal => 2 H+ + Hexanoate (n-C6:0) + NADH | cytosol | 1.2.1.3, 1.2.1.36, 1.2.1.48 | WP_010171269.1 or WP_010175310.1 | -
ARABRr: Arabinose reductase | L-Arabinose + H+ + NADPH <=> NADP+ + L Arabinitol | cytosol | 1.1.1.2, 1.1.1.21 | WP_010174732.1 | -
GLXCBL: Glyoxalate carboligase | 2 Glyoxylate + H+ => CO2 + 2 Hydroxy 3 oxopropanoate | cytosol | 4.1.1.47 | - | -
HOXPRx: 2 hydroxy 3 oxopropionate reductase  NAD | (R)-Glycerate + NAD+ <=> H+ + NADH + 2 Hydroxy 3 oxopropanoate | cytosol | 1.1.1, 1.1.1.60 | WP_010174182.1 | -
PGMT_B: B phosphoglucomutase | Beta D glucose 6 phosphate <=> Beta D Glucose 1 phosphate | cytosol | 5.4.2.6 | WP_010170761.1 | -

Genes: WP_010171269.1, WP_010175310.1, WP_010174732.1, WP_010174182.1, WP_010170761.1